One subsystem of ecModel_batch_curated (Yeast-Species-GEMs, ec_Zygosaccharomyces_rouxii_GEM), a genome-scale metabolic model of Zygosaccharomyces rouxii: 21 reactions and 13 genes.

1. aldehyde dehydrogenase (acetylaldehyde, NAD), EC 1.2.1.5
   acetaldehyde + H2O + NAD → acetate + 2 H+ + NADH  (mitochondrion)
   Genes: C5DSI8_ZYGRC or C5DTH7_ZYGRC

2. aldehyde dehydrogenase (acetylaldehyde, NADP), EC 1.2.1.5
   acetaldehyde + H2O + NADP(+) → acetate + 2 H+ + NADPH  (mitochondrion)
   Genes: C5DSI8_ZYGRC or C5DTH7_ZYGRC

3. aldehyde dehydrogenase (indole-3-acetaldehyde, NAD), EC 1.2.1.5
   H2O + indol-3-ylacetaldehyde + NAD → 2 H+ + indole-3-acetate + NADH  (mitochondrion)
   Genes: C5DSI8_ZYGRC or C5DTH7_ZYGRC

4. aldehyde dehydrogenase (indole-3-acetaldehyde, NADP), EC 1.2.1.5
   H2O + indol-3-ylacetaldehyde + NADP(+) → 2 H+ + indole-3-acetate + NADPH  (mitochondrion)
   Genes: C5DSI8_ZYGRC or C5DTH7_ZYGRC

5. Aminobutyraldehyde dehydrogenase, EC 1.2.1.5
   4-aminobutanal + H2O + NAD → gamma-aminobutyrate + 2 H+ + NADH  (mitochondrion)
   Genes: C5DSI8_ZYGRC or C5DTH7_ZYGRC

6. saccharopine dehydrogenase (NADP, L-glutamate forming), EC 1.5.1.10
   H+ + L-allysine + L-glutamate + NADPH → H2O + L-saccharopine + NADP(+)  (cytoplasm)
   Genes: C5DWU2_ZYGRC

7. saccharopine dehydrogenase (NAD, L-lysine forming) (No1)
   H2O + L-saccharopine + NAD + 1.4775e-05 prot_C5DUQ8 → 2-oxoglutarate + H+ + L-lysine + NADH  (cytoplasm)
   Genes: C5DUQ8_ZYGRC

8. aldehyde dehydrogenase (acetaldehyde, NADP), EC 1.2.1.4
   acetaldehyde + H2O + NADP(+) → acetate + 2 H+ + NADPH  (cytoplasm)
   Genes: C5DSI8_ZYGRC or C5DTH7_ZYGRC

9. aldehyde dehydrogenase (indole-3-acetaldehyde, NADP), EC 1.2.1.4
   H2O + indol-3-ylacetaldehyde + NADP(+) → 2 H+ + indole-3-acetate + NADPH  (cytoplasm)
   Genes: C5DSI8_ZYGRC or C5DTH7_ZYGRC

10. succinate-semialdehyde dehydrogenase (NADP) (arm)
   H2O + NADP(+) + succinic semialdehyde → pmet_r_1023  (cytoplasm)
   Genes: ZYRO0G08932g [C5E016_ZYGRC] or C5DPN0_ZYGRC

11. succinate-semialdehyde dehydrogenase (NADP) (No1)
   pmet_r_1023 + 1.5783e-06 prot_C5E016 → 2 H+ + NADPH + succinate  (cytoplasm)
   Genes: ZYRO0G08932g [C5E016_ZYGRC]

12. succinate-semialdehyde dehydrogenase (NADP) (No2)
   pmet_r_1023 + 1.5783e-06 prot_C5DPN0 → 2 H+ + NADPH + succinate  (cytoplasm)
   Genes: C5DPN0_ZYGRC

13. acetyl-CoA C-acetyltransferase, EC 2.3.1.9
   2 acetyl-CoA → acetoacetyl-CoA + CoA  (cytoplasm)
   Genes: C5DPE5_ZYGRC

14. acetyl-CoA C-acetyltransferase (reversible), EC 2.3.1.9
   acetoacetyl-CoA + CoA → 2 acetyl-CoA  (cytoplasm)
   Genes: C5DPE5_ZYGRC

15. acetyl-CoA C-acetyltransferase, EC 2.3.1.9
   2 acetyl-CoA → acetoacetyl-CoA + CoA  (mitochondrion)
   Genes: C5DPE5_ZYGRC

16. acetyl-CoA C-acetyltransferase (reversible), EC 2.3.1.9
   acetoacetyl-CoA + CoA → 2 acetyl-CoA  (mitochondrion)
   Genes: C5DPE5_ZYGRC

17. glycine-cleavage complex (lipoamide) (arm)
   dihydrolipoamide + NAD → pmet_r_0505  (mitochondrion)
   Genes: (C5DSK7_ZYGRC and C5DPI0_ZYGRC and C5DXA8_ZYGRC and C5E4R6_ZYGRC) or (C5DY60_ZYGRC and C5DXA8_ZYGRC and C5DP90_ZYGRC)

18. glycine-cleavage complex (lipoamide) (No1)
   3.0899e-07 prot_C5DPI0 [cytoplasm] + 3.0899e-07 prot_C5DSK7 [cytoplasm] + 3.0899e-07 prot_C5DXA8 [cytoplasm] + 3.0899e-07 prot_C5E4R6 [cytoplasm] + pmet_r_0505 [mitochondrion] → H+ [mitochondrion] + lipoamide [mitochondrion] + NADH [mitochondrion]
   Genes: C5DSK7_ZYGRC and C5DPI0_ZYGRC and C5DXA8_ZYGRC and C5E4R6_ZYGRC

19. oxoglutarate dehydrogenase (lipoamide) (No1)
   2-oxoglutarate [mitochondrion] + H+ [mitochondrion] + lipoamide [mitochondrion] + 4.2801e-07 prot_C5DXA8 [cytoplasm] + 4.2801e-07 prot_C5DP90 [cytoplasm] + 4.2801e-07 prot_C5DY60 [cytoplasm] → CO2 [mitochondrion] + S(8)-succinyldihydrolipoamide [mitochondrion]
   Genes: C5DY60_ZYGRC and C5DXA8_ZYGRC and C5DP90_ZYGRC

20. oxoglutarate dehydrogenase (dihydrolipoamide S-succinyltransferase) (No1)
   CoA [mitochondrion] + S(8)-succinyldihydrolipoamide [mitochondrion] + 3.0899e-07 prot_C5DXA8 [cytoplasm] + 3.0899e-07 prot_C5DP90 [cytoplasm] + 3.0899e-07 prot_C5DY60 [cytoplasm] → dihydrolipoamide [mitochondrion] + succinyl-CoA [mitochondrion]
   Genes: C5DY60_ZYGRC and C5DXA8_ZYGRC and C5DP90_ZYGRC

21. glycine-cleavage complex (lipoamide) (No2)
   3.0899e-07 prot_C5DXA8 [cytoplasm] + pmet_r_0505 [mitochondrion] + 3.0899e-07 prot_C5DP90 [cytoplasm] + 3.0899e-07 prot_C5DY60 [cytoplasm] → H+ [mitochondrion] + lipoamide [mitochondrion] + NADH [mitochondrion]
   Genes: C5DY60_ZYGRC and C5DXA8_ZYGRC and C5DP90_ZYGRC

Genes: C5DPE5_ZYGRC, C5DSI8_ZYGRC, C5DTH7_ZYGRC, C5DWU2_ZYGRC, C5DSK7_ZYGRC, C5DPI0_ZYGRC, C5DXA8_ZYGRC, C5E4R6_ZYGRC, C5DY60_ZYGRC, C5DP90_ZYGRC, C5DUQ8_ZYGRC, ZYRO0G08932g, C5DPN0_ZYGRC

Subsystem: Lysine degradation